Glycolysis in Altererythrobacter ishigakiensis

Class: Carbohydrate degradation. Proteins placed by automatic annotation (unreviewed entries).

Sub-pathway: D-glyceraldehyde 3-phosphate and glycerone phosphate from D-glucose
Step 2 of 4: glucose-6-phosphate isomerase (EC 5.3.1.9). Genes: pgi (JN10_1475, A0A562UW62)
  alpha-D-glucose 6-phosphate = beta-D-fructose 6-phosphate [RHEA:11816]
Step 3 of 4: diphosphate--fructose-6-phosphate 1-phosphotransferase (EC 2.7.1.90). Genes: pfp (JN10_1197, A0A562UVA1)
  beta-D-fructose 6-phosphate + diphosphate = beta-D-fructose 1,6-bisphosphate + phosphate + H(+) [RHEA:13613]

Sub-pathway: D-glyceraldehyde 3-phosphate from glycerone phosphate
Step 1 of 1: triose-phosphate isomerase (EC 5.3.1.1). Genes: tpiA (JN10_1758, A0A562UWV1)
  D-glyceraldehyde 3-phosphate = dihydroxyacetone phosphate [RHEA:18585]

Sub-pathway: pyruvate from D-glyceraldehyde 3-phosphate
Step 2 of 5: phosphoglycerate kinase (EC 2.7.2.3). Genes: pgk (JN10_1552, A0A562UW91)
  (2R)-3-phosphoglycerate + ATP = (2R)-3-phospho-glyceroyl phosphate + ADP [RHEA:14801]
Step 3 of 5: phosphoglycerate mutase (2,3-diphosphoglycerate-dependent) (EC 5.4.2.11); phosphoglycerate mutase (2,3-diphosphoglycerate-independent) (EC 5.4.2.12). Genes: gpmA (JN10_0204, A0A562USK6)
  (2R)-2-phosphoglycerate = (2R)-3-phosphoglycerate [RHEA:15901]
Step 4 of 5: phosphopyruvate hydratase (EC 4.2.1.11). Genes: eno (JN10_1636, A0A562UWG8)
  (2R)-2-phosphoglycerate = phosphoenolpyruvate + H2O [RHEA:10164]
Step 5 of 5: pyruvate kinase (EC 2.7.1.40). Genes: JN10_0852 (A0A562UUC8)
  pyruvate + ATP = phosphoenolpyruvate + ADP + H(+) [RHEA:18157]

Not placed at a step:
Other members. Genes: JN10_1553 (A0A562UW78)
